A KEGG organism pathway
Organism: Campylobacter rectus (Prokaryotes > Bacteria > Campylobacterota > Campylobacter)
Genes are placed on KEGG's reference pathway by orthology. The organism may not use every step.

Reactions:
- Indole-3-acetaldehyde => Indole-3-acetate. Indole-3-acetaldehyde + NAD+ + H2O <=> Indole-3-acetate + NADH + H+ (R02678, EC 1.2.1.3). Catalysed by aldehyde dehydrogenase (NAD+): aldB (CRECT_2215).
- 5-Hydroxyindoleacetaldehyde => 5-Hydroxyindoleacetate. 5-Hydroxyindoleacetaldehyde + NAD+ + H2O <=> 5-Hydroxyindoleacetate + H+ + NADH (R04903, EC 1.2.1.3). Catalysed by aldehyde dehydrogenase (NAD+): aldB.

This pathway is Tryptophan metabolism - Campylobacter rectus.
KEGG pathway crx00380
Class: Metabolism > Amino acid metabolism
